Organism: Ceratophyllum demersum
Source: MapMan bin assignment (PLAZA 5.0)

Nuclease (2):
CDE04G2928, CDE12G0612

Exoribonuclease (1):
CDE04G2188

MapMan bin: RNA processing > RNA surveillance > non-canonical RNA decapping and decay
Identifier: 16.4.3
Parent bin: RNA processing > RNA surveillance
Child terms with annotated genes: RNA processing > RNA surveillance > non-canonical RNA decapping and decay > decapping nuclease (DXO1) (2); RNA processing > RNA surveillance > non-canonical RNA decapping and decay > exoribonuclease (RAT1/XRN2) (1)
